CTP biosynthesis via de novo pathway in Microdochium bolleyi

Class: Pyrimidine metabolism. Proteins placed by automatic annotation (unreviewed entries).

Sub-pathway: CTP from UDP
Step 2 of 2: CTP synthase (glutamine hydrolyzing) (EC 6.3.4.2). Genes: Micbo1qcDRAFT_132040 (A0A136JA01)
  UTP + L-glutamine + ATP + H2O = CTP + L-glutamate + ADP + phosphate + 2 H(+) [RHEA:26426]
